MapMan bin: Cell cycle organisation > organelle division > plastid division > peptidoglycan system > UDP-N-acetylmuramic acid pentapeptide formation > enzyme MurE
Species: Lupinus albus
Database: MapMan bin assignment (PLAZA 5.0)
Identifier: 13.6.1.8.2.3
Parent bin: Cell cycle organisation > organelle division > plastid division > peptidoglycan system > UDP-N-acetylmuramic acid pentapeptide formation

Genes assigned to this bin (1):
- Lalb_Chr05g0224711
